# RNA biosynthesis > transcriptional regulation > transcription factor (CAMTA)

Organism: Oryza sativa Japonica Group
Source: MapMan bin assignment (MapMan store resource 541)

Genes assigned to this bin (7):
- LOC4327253 (calmodulin-binding transcription activator 4)
- LOC4331903 (calmodulin-binding transcription activator 2)
- LOC4333007 (calmodulin-binding transcription activator 3)
- LOC4335664 (calmodulin-binding transcription activator 4)
- LOC4343265 (calmodulin-binding transcription activator CBT-like)
- LOC4343953 (calmodulin-binding transcription activator 1)
- LOC4348485 (calmodulin-binding transcription activator 3)

Identifier: 15.5.26
Parent bin: RNA biosynthesis > transcriptional regulation
